Pathway: Fatty acid biosynthesis - Cryptomeria japonica (Japanese cedar)
KEGG pathway cjf00061
Organism: Cryptomeria japonica (Japanese cedar) (Eukaryotes > Plants > other Seed plants > Cypress family)
Derived from the reference map by orthology, which does not show that the pathway is active here.
Class: Metabolism > Lipid metabolism

## Fatty acid biosynthesis, elongation (module M00083, complete in this genome)
1. Acetyl-[acyl-carrier protein] + Malonyl-[acyl-carrier protein] => Acetoacetyl-[acp]. Reaction R04355. No gene is listed for this step.
2. Acetoacetyl-[acp] <=> (3R)-3-Hydroxybutanoyl-[acyl-carrier protein]. (3R)-3-Hydroxybutanoyl-[acyl-carrier protein] + NADP+ <=> Acetoacetyl-[acp] + NADPH + H+ (R04533, EC 1.1.1.100). Catalysed by 3-oxoacyl-[acyl-carrier protein] reductase: 131044042, 131872238.
3. (3R)-3-Hydroxybutanoyl-[acyl-carrier protein] <=> But-2-enoyl-[acyl-carrier protein]. Reaction R04428. No gene is listed for this step.
4. But-2-enoyl-[acyl-carrier protein] <=> Butyryl-[acp]. Butyryl-[acp] + NADP+ <=> But-2-enoyl-[acyl-carrier protein] + NADPH + H+ (R04430, EC 1.3.1.-). Catalysed by mitochondrial enoyl-[acyl-carrier protein] reductase / trans-2-enoyl-CoA reductase: 131071601.
5. Butyryl-[acp] + Malonyl-[acyl-carrier protein] => 3-Oxohexanoyl-[acp]. Reaction R04952. No gene is listed for this step.
6. 3-Oxohexanoyl-[acp] <=> (3R)-3-Hydroxyhexanoyl-[acyl-carrier protein]. (3R)-3-Hydroxyhexanoyl-[acyl-carrier protein] + NADP+ <=> 3-Oxohexanoyl-[acp] + NADPH + H+ (R04953, EC 1.1.1.100). Catalysed by 3-oxoacyl-[acyl-carrier protein] reductase: 131044042, 131872238.
7. (3R)-3-Hydroxyhexanoyl-[acyl-carrier protein] <=> trans-Hex-2-enoyl-[acp]. Reaction R04954. No gene is listed for this step.
8. trans-Hex-2-enoyl-[acp] <=> Hexanoyl-[acp]. Hexanoyl-[acp] + NADP+ <=> trans-Hex-2-enoyl-[acp] + NADPH + H+ (R04956, EC 1.3.1.-). Catalysed by mitochondrial enoyl-[acyl-carrier protein] reductase / trans-2-enoyl-CoA reductase: 131071601.
9. Hexanoyl-[acp] + Malonyl-[acyl-carrier protein] => 3-Oxooctanoyl-[acp]. Reaction R04957. No gene is listed for this step.
10. 3-Oxooctanoyl-[acp] <=> (3R)-3-Hydroxyoctanoyl-[acyl-carrier protein]. (3R)-3-Hydroxyoctanoyl-[acyl-carrier protein] + NADP+ <=> 3-Oxooctanoyl-[acp] + NADPH + H+ (R04536, EC 1.1.1.100). Catalysed by 3-oxoacyl-[acyl-carrier protein] reductase: 131044042, 131872238.
11. (3R)-3-Hydroxyoctanoyl-[acyl-carrier protein] <=> trans-Oct-2-enoyl-[acp]. Reaction R04537. No gene is listed for this step.
12. trans-Oct-2-enoyl-[acp] <=> Octanoyl-[acp]. Octanoyl-[acp] + NADP+ <=> trans-Oct-2-enoyl-[acp] + NADPH + H+ (R04959, EC 1.3.1.-). Catalysed by mitochondrial enoyl-[acyl-carrier protein] reductase / trans-2-enoyl-CoA reductase: 131071601.
13. Octanoyl-[acp] + Malonyl-[acyl-carrier protein] => 3-Oxodecanoyl-[acp]. Reaction R04960. No gene is listed for this step.
14. 3-Oxodecanoyl-[acp] <=> (3R)-3-Hydroxydecanoyl-[acyl-carrier protein]. (3R)-3-Hydroxydecanoyl-[acyl-carrier protein] + NADP+ <=> 3-Oxodecanoyl-[acp] + NADPH (R04534, EC 1.1.1.100). Catalysed by 3-oxoacyl-[acyl-carrier protein] reductase: 131044042, 131872238.
15. (3R)-3-Hydroxydecanoyl-[acyl-carrier protein] <=> trans-Dec-2-enoyl-[acp]. Reaction R04535. No gene is listed for this step.
16. trans-Dec-2-enoyl-[acp] <=> Decanoyl-[acp]. Decanoyl-[acp] + NADP+ <=> trans-Dec-2-enoyl-[acp] + NADPH + H+ (R04962, EC 1.3.1.-). Catalysed by mitochondrial enoyl-[acyl-carrier protein] reductase / trans-2-enoyl-CoA reductase: 131071601.
17. Decanoyl-[acp] + Malonyl-[acyl-carrier protein] => 3-Oxododecanoyl-[acp]. Reaction R04963. No gene is listed for this step.
18. 3-Oxododecanoyl-[acp] <=> (3R)-3-Hydroxydodecanoyl-[acyl-carrier protein]. (3R)-3-Hydroxydodecanoyl-[acyl-carrier protein] + NADP+ <=> 3-Oxododecanoyl-[acp] + NADPH + H+ (R04964, EC 1.1.1.100). Catalysed by 3-oxoacyl-[acyl-carrier protein] reductase: 131044042, 131872238.
19. (3R)-3-Hydroxydodecanoyl-[acyl-carrier protein] <=> trans-Dodec-2-enoyl-[acp]. Reaction R04965. No gene is listed for this step.
20. trans-Dodec-2-enoyl-[acp] <=> Dodecanoyl-[acyl-carrier protein]. Dodecanoyl-[acyl-carrier protein] + NADP+ <=> trans-Dodec-2-enoyl-[acp] + NADPH + H+ (R04725, EC 1.3.1.-). Catalysed by mitochondrial enoyl-[acyl-carrier protein] reductase / trans-2-enoyl-CoA reductase: 131071601.
21. Dodecanoyl-[acyl-carrier protein] + Malonyl-[acyl-carrier protein] => 3-Oxotetradecanoyl-[acp]. Reaction R04726. No gene is listed for this step.
22. 3-Oxotetradecanoyl-[acp] <=> (3R)-3-Hydroxytetradecanoyl-[acyl-carrier protein]. (3R)-3-Hydroxytetradecanoyl-[acyl-carrier protein] + NADP+ <=> 3-Oxotetradecanoyl-[acp] + NADPH + H+ (R04566, EC 1.1.1.100). Catalysed by 3-oxoacyl-[acyl-carrier protein] reductase: 131044042, 131872238.
23. (3R)-3-Hydroxytetradecanoyl-[acyl-carrier protein] <=> trans-Tetradec-2-enoyl-[acp]. Reaction R04568. No gene is listed for this step.
24. trans-Tetradec-2-enoyl-[acp] <=> Tetradecanoyl-[acp]. Tetradecanoyl-[acp] + NADP+ <=> trans-Tetradec-2-enoyl-[acp] + NADPH + H+ (R04967, EC 1.3.1.-). Catalysed by mitochondrial enoyl-[acyl-carrier protein] reductase / trans-2-enoyl-CoA reductase: 131071601.
25. Tetradecanoyl-[acp] + Malonyl-[acyl-carrier protein] => 3-Oxohexadecanoyl-[acp]. Reaction R04968. No gene is listed for this step.
26. 3-Oxohexadecanoyl-[acp] <=> (3R)-3-Hydroxypalmitoyl-[acyl-carrier protein]. (3R)-3-Hydroxypalmitoyl-[acyl-carrier protein] + NADP+ <=> 3-Oxohexadecanoyl-[acp] + NADPH + H+ (R04543, EC 1.1.1.100). Catalysed by 3-oxoacyl-[acyl-carrier protein] reductase: 131044042, 131872238.
27. (3R)-3-Hydroxypalmitoyl-[acyl-carrier protein] <=> trans-Hexadec-2-enoyl-[acp]. Reaction R04544. No gene is listed for this step.
28. trans-Hexadec-2-enoyl-[acp] <=> Hexadecanoyl-[acp]. Hexadecanoyl-[acp] + NADP+ <=> trans-Hexadec-2-enoyl-[acp] + NADPH + H+ (R04970, EC 1.3.1.-). Catalysed by mitochondrial enoyl-[acyl-carrier protein] reductase / trans-2-enoyl-CoA reductase: 131071601.

## Fatty acid biosynthesis, initiation (module M00082, complete in this genome)
1. Acetyl-CoA <=> Malonyl-CoA. ATP + Acetyl-CoA + HCO3- <=> ADP + Orthophosphate + Malonyl-CoA (R00742, EC 6.4.1.2). Catalysed by acetyl-CoA carboxylase, biotin carboxylase subunit: 131068520; acetyl-CoA carboxylase carboxyl transferase subunit beta: 131027158, 131047010; acetyl-CoA carboxylase / biotin carboxylase 1: 131049283.
2. Malonyl-CoA => Malonyl-[acyl-carrier protein]. Malonyl-CoA + Acyl-carrier protein <=> CoA + Malonyl-[acyl-carrier protein] (R01626, EC 2.3.1.39). Catalysed by [acyl-carrier-protein] S-malonyltransferase: 131043312.
3. From the substrate of step 1: Acetyl-CoA => Acetyl-[acyl-carrier protein]. Reaction R01624. No gene is listed for this step.
4. Acetyl-[acyl-carrier protein] + Malonyl-[acyl-carrier protein] => Acetoacetyl-[acp]. Reaction R04355. No gene is listed for this step.
Alternative to steps 3-4: Acetyl-CoA + Malonyl-[acyl-carrier protein] => Acetoacetyl-[acp]. Acetyl-CoA + Malonyl-[acyl-carrier protein] <=> Acetoacetyl-[acp] + CoA + CO2 (R10707, EC 2.3.1.180). Catalysed by 3-oxoacyl-[acyl-carrier-protein] synthase III: 131049108.

## Further reactions
Hexadecanoic acid => Palmitoyl-CoA. ATP + Hexadecanoic acid + CoA <=> AMP + Palmitoyl-CoA + Diphosphate (R01280, EC 6.2.1.3). Catalysed by long-chain-fatty-acid---CoA ligase: 131030332, 131034246, 131063379, 131067010.
3-Oxoacyl-[acyl-carrier protein] <=> (3R)-3-Hydroxyacyl-[acyl-carrier protein]. (3R)-3-Hydroxyacyl-[acyl-carrier protein] + NADP+ <=> 3-Oxoacyl-[acyl-carrier protein] + NADPH + H+ (R02767, EC 1.1.1.100). Catalysed by 3-oxoacyl-[acyl-carrier protein] reductase: 131044042, 131872238.
trans-2,3-Dehydroacyl-[acyl-carrier protein] <=> Acyl-[acyl-carrier protein]. Acyl-[acyl-carrier protein] + NADP+ <=> trans-2,3-Dehydroacyl-[acyl-carrier protein] + NADPH + H+ (R01404, EC 1.3.1.-). Catalysed by mitochondrial enoyl-[acyl-carrier protein] reductase / trans-2-enoyl-CoA reductase: 131071601.
3-Oxostearoyl-[acp] <=> (3R)-3-Hydroxyoctadecanoyl-[acyl-carrier protein]. 3-Oxostearoyl-[acp] + NADPH + H+ <=> (3R)-3-Hydroxyoctadecanoyl-[acyl-carrier protein] + NADP+ (R07763, EC 1.1.1.100). Catalysed by 3-oxoacyl-[acyl-carrier protein] reductase: 131044042, 131872238.
Oleoyl-[acyl-carrier protein] => (9Z)-Octadecenoic acid. Oleoyl-[acyl-carrier protein] + H2O <=> Acyl-carrier protein + (9Z)-Octadecenoic acid (R02814, EC 3.1.2.14). Catalysed by fatty acyl-ACP thioesterase A: 131048760.
Octadecanoyl-[acyl-carrier protein] => Octadecanoic acid. Octadecanoyl-[acyl-carrier protein] + H2O <=> Acyl-carrier protein + Octadecanoic acid (R08163, EC 3.1.2.14). Catalysed by fatty acyl-ACP thioesterase A: 131048760.
Hexadecenoyl-[acyl-carrier protein] => (9Z)-Hexadecenoic acid. Hexadecenoyl-[acyl-carrier protein] + H2O <=> Acyl-carrier protein + (9Z)-Hexadecenoic acid (R08162, EC 3.1.2.14). Catalysed by fatty acyl-ACP thioesterase A: 131048760.
Long-chain fatty acid => Long-chain acyl-CoA. ATP + Long-chain fatty acid + CoA <=> AMP + Diphosphate + Long-chain acyl-CoA (R00390, EC 6.2.1.3). Catalysed by long-chain-fatty-acid---CoA ligase: 131030332, 131034246, 131063379, 131067010.
Long-chain acyl-[acyl-carrier protein] => Long-chain fatty acid. Long-chain acyl-[acyl-carrier protein] + H2O <=> Acyl-carrier protein + Long-chain fatty acid (R12329, EC 3.1.2.14). Catalysed by fatty acyl-ACP thioesterase A: 131048760.

## Modules complete in this genome
beta-Oxidation, acyl-CoA synthesis (M00086)
Fatty acid biosynthesis, initiation (M00082)
Fatty acid biosynthesis, elongation (M00083)
